Organism: Alloactinosynnema L-07, genome GCF_900070365.1 (Actinomycetota); 12 of 12 orthologous groups of one pathway present.

- ArgA, N-acetylglutamate synthase (COG1246; EC 2.3.1.1): BN1701_RS03990 (WP_054045594.1, 181 aa), BN1701_RS03995 (WP_054045596.1, 189 aa), BN1701_RS16210 (WP_255364628.1, 166 aa)
- ArgJ, Glutamate N-acetyltransferase (ornithine transacetylase) (COG1364; EC 2.3.1.1;EC 2.3.1.35): BN1701_RS14125 (WP_157367974.1, 392 aa)
- ArgB, N-acetylglutamate kinase (COG0548; EC 2.7.2.8): BN1701_RS14120 (WP_054049054.1, 298 aa)
- ArgC, N-acetyl-gamma-glutamylphosphate reductase (COG0002; EC 1.2.1.38): BN1701_RS14130 (WP_054049056.1, 338 aa)
- ArgD, Acetylornithine aminotransferase (COG0160; EC 2.6.1.11): BN1701_RS04530 (WP_054055613.1, 440 aa), BN1701_RS10685 (WP_054047898.1, 428 aa), BN1701_RS29000 (WP_054054064.1, 425 aa)
- ArgD, Acetylornithine aminotransferase (COG4992; EC 2.6.1.11;EC 2.6.1.17): BN1701_RS04420 (WP_054045739.1, 412 aa), BN1701_RS14115 (WP_054049052.1, 396 aa), BN1701_RS15120 (WP_231949604.1, 448 aa)
- ArgE, Acetylornithine deacetylase (COG0624; EC 3.5.1.16): BN1701_RS09665 (WP_054055738.1, 441 aa), BN1701_RS20870 (WP_067520827.1, 483 aa), BN1701_RS21630 (WP_054051649.1, 394 aa), BN1701_RS25975 (WP_054053096.1, 469 aa), BN1701_RS31115 (WP_054056285.1, 355 aa), BN1701_RS32650 (WP_054055227.1, 376 aa)
- CarA, Carbamoylphosphate synthase small subunit (COG0505; EC 6.3.5.5): BN1701_RS14285 (WP_054049103.1, 377 aa)
- CarB, Carbamoylphosphate synthase large subunit (COG0458; EC 6.3.5.5): BN1701_RS14280 (WP_054049101.1, 1109 aa)
- ArgF, Ornithine carbamoyltransferase (COG0078; EC 2.1.3.3): BN1701_RS10680 (WP_054047896.1, 307 aa), BN1701_RS14110 (WP_054055851.1, 306 aa)
- ArgG, Argininosuccinate synthase (COG0137; EC 6.3.4.5): BN1701_RS14100 (WP_054049046.1, 397 aa)
- ArgH, Argininosuccinate lyase (COG0165; EC 4.3.2.1): BN1701_RS14095 (WP_157367973.1, 480 aa)

Pathway or system: Arginine biosynthesis.
